Transport reactions in the metabolic network seed_Opt83333_1 of Escherichia coli (strain K12) (part 2 of 2)

- TRANS-RXNBWI-115637.ce.maizeexp.L-ALPHA-ALANINE_L-ALPHA-ALANINE (rxn05496): H(+) (translocated) [extracellular region] + L-alanine [extracellular region] <=> H(+) (translocated) [cytoplasm] + L-alanine [cytoplasm]. Genes: peg.7
- L-fucose transport via proton symport (rxn05691): H(+) (translocated) [extracellular region] + alpha-L-fucose [extracellular region] <=> H(+) (translocated) [cytoplasm] + alpha-L-fucose [cytoplasm]
- oligopeptide-transporting ATPase (rxn05537): ATP [cytoplasm] + glycyl-L-aspartate [extracellular region] + H2O [cytoplasm] => ADP [cytoplasm] + glycyl-L-aspartate [cytoplasm] + H(+) [cytoplasm] + phosphate [cytoplasm]. Genes: (peg.1230 and peg.1231 and peg.1232 and peg.1233 and peg.1234) or (peg.1470 and peg.1471 and peg.1472 and peg.1473 and peg.1474) or (peg.2153 and peg.2154) or peg.2967 or (peg.3473 and peg.3474 and peg.3475 and peg.3476 and peg.3477) or peg.442. EC 3.6.3.23
- N-acetylneuraminate proton symport (rxn05487): H(+) (translocated) [extracellular region] + N-acetylneuraminate [extracellular region] <=> H(+) (translocated) [cytoplasm] + N-acetylneuraminate [cytoplasm]
- arbutin transport via PEP:Pyr PTS (rxn05501): hydroquinone O-beta-D-glucopyranoside [extracellular region] + phosphoenolpyruvate [cytoplasm] <=> pyruvate [cytoplasm] + arbutin 6-phosphate [cytoplasm]. Genes: peg.3659
- coupling factors (F0, F1 and CF1) (rxn10042): 4 H(+) (translocated) [extracellular region] + ADP [cytoplasm] + H(+) [cytoplasm] + phosphate [cytoplasm] <=> 4 H(+) (translocated) [cytoplasm] + ATP [cytoplasm] + H2O [cytoplasm]. Genes: peg.3668 and peg.3670 and peg.3671 and peg.3672 and peg.3673 and peg.3674 and peg.3675. EC 7.1.2.2
- butanesulfonate transport via ABC system (rxn05512): ATP [cytoplasm] + butane-1-sulfonate [extracellular region] + H2O [cytoplasm] => ADP [cytoplasm] + H(+) [cytoplasm] + butane-1-sulfonate [cytoplasm] + phosphate [cytoplasm]. Genes: peg.918 and peg.919 and peg.921
- Carnitine/butyrobetaine antiporter (rxn10149): (R)-carnitine [extracellular region] + 4-(trimethylamino)butanoate [cytoplasm] <=> (R)-carnitine [cytoplasm] + 4-(trimethylamino)butanoate [extracellular region]. Genes: peg.41
- Dextrin transport in via proton symport (rxn05531): H(+) (translocated) [extracellular region] + Dextrin [extracellular region] <=> H(+) (translocated) [cytoplasm] + Dextrin [cytoplasm]
- oligopeptide-transporting ATPase (rxn05544): ATP [cytoplasm] + L-alanyl-L-leucine [extracellular region] + H2O [cytoplasm] => ADP [cytoplasm] + H(+) [cytoplasm] + L-alanyl-L-leucine [cytoplasm] + phosphate [cytoplasm]. Genes: (peg.1230 and peg.1231 and peg.1232 and peg.1233 and peg.1234) or (peg.1470 and peg.1471 and peg.1472 and peg.1473 and peg.1474) or (peg.2153 and peg.2154) or peg.2967 or (peg.3473 and peg.3474 and peg.3475 and peg.3476 and peg.3477) or peg.442. EC 3.6.3.23
- monosaccharide-transporting ATPase (rxn05549): ATP [cytoplasm] + 2-deoxy-D-ribose [extracellular region] + H2O [cytoplasm] => ADP [cytoplasm] + 2-deoxy-D-ribose [cytoplasm] + H(+) [cytoplasm] + phosphate [cytoplasm]. Genes: peg.3686 and peg.3687 and peg.3688 and peg.3689. EC 3.6.3.17
- D-fructose transport via PEP:Pyr PTS (rxn05560): D-fructose [extracellular region] + phosphoenolpyruvate [cytoplasm] <=> beta-D-fructose 1-phosphate [cytoplasm] + pyruvate [cytoplasm]. Genes: (peg.2142 and peg.2144) or (peg.3820 and peg.3821)
- Fumarate transport via proton symport (2 H) (rxn10152): 2 H(+) (translocated) [extracellular region] + fumarate [extracellular region] <=> 2 H(+) (translocated) [cytoplasm] + fumarate [cytoplasm]. Genes: peg.3461
- D-galactonate transport via proton symport, reversible (rxn10160): H(+) (translocated) [extracellular region] + D-galactonate [extracellular region] <=> H(+) (translocated) [cytoplasm] + D-galactonate [cytoplasm]. Genes: peg.3627 or peg.4267
- D-glucose transport via PEP:Pyr PTS (rxn05226): D-glucose 6-phosphate [cytoplasm] + pyruvate [cytoplasm] <=> D-glucose [extracellular region] + phosphoenolpyruvate [cytoplasm]. Genes: (peg.1086 and peg.2385) or (peg.1607 and peg.2385) or (peg.2385 and peg.3619)
- TRANS-RXNBWI-115572.ce.maizeexp.GMP_GMP (rxn05471): H(+) (translocated) [extracellular region] + GMP [extracellular region] <=> H(+) (translocated) [cytoplasm] + GMP [cytoplasm]
- TRANS-RXNBWI-115572.ce.maizeexp.GUANOSINE_GUANOSINE (rxn05204): H(+) (translocated) [extracellular region] + guanosine [extracellular region] <=> H(+) (translocated) [cytoplasm] + guanosine [cytoplasm]. Genes: peg.2915
- TRANS-RXNBWI-115572.ce.maizeexp.INOSINE_INOSINE (rxn05316): H(+) (translocated) [extracellular region] + inosine [extracellular region] <=> H(+) (translocated) [cytoplasm] + inosine [cytoplasm]. Genes: peg.2366 or peg.2915
- maltohexaose transport via ABC system (rxn10174): alpha-maltohexaose [extracellular region] + ATP [cytoplasm] + H2O [cytoplasm] => ADP [cytoplasm] + alpha-maltohexaose [cytoplasm] + H(+) [cytoplasm] + phosphate [cytoplasm]. Genes: peg.3941 and peg.3942 and peg.3943 and peg.3944 and peg.3945
- ATP phosphohydrolase (disaccharide-importing) (rxn05608): alpha-maltotriose [extracellular region] + ATP [cytoplasm] + H2O [cytoplasm] => ADP [cytoplasm] + alpha-maltotriose [cytoplasm] + H(+) [cytoplasm] + phosphate [cytoplasm]. Genes: peg.3941 and peg.3942 and peg.3943 and peg.3944 and peg.3945. EC 7.5.2.1
- maltose transport via PEP:Pyr PTS (rxn05607): alpha-maltose 6'-phosphate [cytoplasm] + pyruvate [cytoplasm] <=> D-maltose [extracellular region] + phosphoenolpyruvate [cytoplasm]. Genes: peg.1607 or peg.3619 or peg.3945
- trehalose transport via PEP:Pyr PTS (rxn02005): alpha,alpha-trehalose [extracellular region] + phosphoenolpyruvate [cytoplasm] <=> alpha,alpha-trehalose 6-phosphate [cytoplasm] + pyruvate [cytoplasm]. Genes: peg.4150. EC 2.7.1.69
- TRANS-RXNAVI-27988.ce.brachyexp.UMP_UMP (rxn05665): H(+) (translocated) [extracellular region] + UMP [extracellular region] <=> H(+) (translocated) [cytoplasm] + UMP [cytoplasm]
- Uridine permease (rxn05199): H(+) (translocated) [extracellular region] + uridine [extracellular region] <=> H(+) (translocated) [cytoplasm] + uridine [cytoplasm]. Genes: peg.2366 or peg.2915
- TRANS-RXNBWI-115572.ce.maizeexp.XANTHOSINE_XANTHOSINE (rxn05680): H(+) (translocated) [extracellular region] + xanthosine [extracellular region] <=> H(+) (translocated) [cytoplasm] + xanthosine [cytoplasm]. Genes: peg.2373
- 3'-AMP transport in/out via proton symport (rxn05476): H(+) (translocated) [extracellular region] + 3'-AMP [extracellular region] <=> H(+) (translocated) [cytoplasm] + 3'-AMP [cytoplasm]
- 3'-UMP transport in via proton symport (rxn05480): H(+) (translocated) [extracellular region] + 3'-UMP [extracellular region] <=> H(+) (translocated) [cytoplasm] + 3'-UMP [cytoplasm]
- N-Acetyl-D-glucosamine transport via PEP:Pyr PTS (rxn05485): N-acetyl-D-glucosamine [extracellular region] + phosphoenolpyruvate [cytoplasm] <=> N-acetyl-beta-D-glucosamine 6-phosphate [cytoplasm] + pyruvate [cytoplasm]. Genes: peg.669
- N-acetyl-D-mannosamine proton symport (rxn05486): H(+) (translocated) [extracellular region] + N-acetyl-D-mannosamine [extracellular region] <=> H(+) (translocated) [cytoplasm] + N-acetyl-D-mannosamine [cytoplasm]
- TRANS-RXN-203.ce (rxn05318): H(+) (translocated) [extracellular region] + adenosine [extracellular region] <=> H(+) (translocated) [cytoplasm] + adenosine [cytoplasm]. Genes: peg.2366 or peg.2915
- TRANS-RXNAVI-27988.ce.brachyexp.CMP_CMP (rxn05525): H(+) (translocated) [extracellular region] + CMP [extracellular region] <=> H(+) (translocated) [cytoplasm] + CMP [cytoplasm]
- O-Phospho-L-serine transport in via proton symport (rxn05640): H(+) (translocated) [extracellular region] + O-phospho-L-serine [extracellular region] <=> H(+) (translocated) [cytoplasm] + O-phospho-L-serine [cytoplasm]
- TRANS-RXNBWI-115572.ce.maizeexp.HYPOXANTHINE_HYPOXANTHINE (rxn05201): H(+) (translocated) [extracellular region] + hypoxanthine [extracellular region] <=> H(+) (translocated) [cytoplasm] + hypoxanthine [cytoplasm]. Genes: peg.3601 or peg.3651
- Glucose-6-phosphate transport via phosphate antiport (rxn05563): D-glucose 6-phosphate [extracellular region] + 2 phosphate [cytoplasm] <=> D-glucose 6-phosphate [cytoplasm] + 2 phosphate [extracellular region]. Genes: peg.3603
- Mannose-6-phosphate transport via phosphate antiport (rxn10187): alpha-D-mannose 6-phosphate [extracellular region] + 2 phosphate [cytoplasm] <=> alpha-D-mannose 6-phosphate [cytoplasm] + 2 phosphate [extracellular region]. Genes: peg.3603
- (rxn10184): D-sorbitol 6-phosphate [cytoplasm] + pyruvate [cytoplasm] <=> D-sorbitol [extracellular region] + phosphoenolpyruvate [cytoplasm]. Genes: peg.2657 and peg.2658 and peg.2659
- TRANS-RXNBWI-115637.ce.maizeexp.ASN_ASN (rxn05508): H(+) (translocated) [extracellular region] + L-asparagine [extracellular region] <=> H(+) (translocated) [cytoplasm] + L-asparagine [cytoplasm]
- arsenite transp or ter via unip or t (rxn05507): arsenite [extracellular region] <=> arsenite [cytoplasm]. Genes: peg.3435 or peg.2603
- D-gluconate transport via proton symport, reversible (rxn05571): H(+) (translocated) [extracellular region] + D-gluconate [extracellular region] <=> H(+) (translocated) [cytoplasm] + D-gluconate [cytoplasm]. Genes: peg.3350 or peg.4175
- L-idonate transport via proton symport, reversible (rxn10167): H(+) (translocated) [extracellular region] + L-idonate [extracellular region] <=> H(+) (translocated) [cytoplasm] + L-idonate [cytoplasm]. Genes: peg.4175. EC 3.6.3.-
- D-Glucose-ABC transport (rxn05147): D-glucose [extracellular region] + ATP [cytoplasm] + H2O [cytoplasm] => ADP [cytoplasm] + D-glucose [cytoplasm] + H(+) [cytoplasm] + phosphate [cytoplasm]. Genes: peg.1306. EC 3.6.3.17
- Na+/glutamate symport (rxn05298): Na(+) [extracellular region] + L-glutamate [extracellular region] <=> Na(+) [cytoplasm] + L-glutamate [cytoplasm]. Genes: peg.3589 or peg.1712
- ATP phosphohydrolase (glycerol-3-phosphate-importing) (rxn05158): ATP [cytoplasm] + sn-glycerol 3-phosphate [extracellular region] + H2O [cytoplasm] => ADP [cytoplasm] + sn-glycerol 3-phosphate [cytoplasm] + H(+) [cytoplasm] + phosphate [cytoplasm]. Genes: peg.3383 and peg.3384 and peg.3385 and peg.3386. EC 3.6.3.20, 7.6.2.j
- Hydrogenase (menaquinone8: 2 protons) (rxn10119): 2 H(+) (translocated) [cytoplasm] + H2 [cytoplasm] + menaquinone-8 [cytoplasm] => 2 H(+) (translocated) [extracellular region] + menaquinol-8 [cytoplasm]. Genes: peg.2947. EC 1.18.99.1
- nonpolar-amino-acid-transporting ATPase (rxn05179): L-isoleucine [extracellular region] + ATP [cytoplasm] + H2O [cytoplasm] => ADP [cytoplasm] + L-isoleucine [cytoplasm] + H(+) [cytoplasm] + phosphate [cytoplasm]. Genes: peg.3393 or (peg.3387 and peg.3388 and peg.3389 and peg.3390). EC 3.6.3.22
- ATP phosphohydrolase (polar-amino-acid-importing) (rxn05151): L-lysine [extracellular region] + ATP [cytoplasm] + H2O [cytoplasm] => ADP [cytoplasm] + L-lysine [cytoplasm] + H(+) [cytoplasm] + phosphate [cytoplasm]. Genes: peg.2284. EC 3.6.3.21
- TRANS-RXNBWI-115637.ce.maizeexp.LYS_LYS (rxn09674): H(+) (translocated) [extracellular region] + L-lysine [extracellular region] => H(+) (translocated) [cytoplasm] + L-lysine [cytoplasm]. Genes: peg.2131
- L-Lyxose transporter (rxn05692): H(+) (translocated) [extracellular region] + beta-L-lyxopyranose [extracellular region] <=> H(+) (translocated) [cytoplasm] + beta-L-lyxopyranose [cytoplasm]
- Malate transport via proton symport (2 H) (rxn10153): 2 H(+) (translocated) [extracellular region] + (S)-malate [extracellular region] <=> 2 H(+) (translocated) [cytoplasm] + (S)-malate [cytoplasm]. Genes: peg.3461
- D-O-Phosphoserine transport in/out via proton symport (rxn05639): H(+) (translocated) [extracellular region] + O-phospho-D-serine [extracellular region] <=> H(+) (translocated) [cytoplasm] + O-phospho-D-serine [cytoplasm]
- TRANS-RXNBWI-115637.ce.maizeexp.TYR_TYR (rxn05301): H(+) (translocated) [extracellular region] + L-tyrosine [extracellular region] <=> H(+) (translocated) [cytoplasm] + L-tyrosine [cytoplasm]. Genes: peg.112 or peg.1890
- Uracil permease (rxn05197): H(+) (translocated) [extracellular region] + Uracil [extracellular region] <=> H(+) (translocated) [cytoplasm] + Uracil [cytoplasm]. Genes: peg.2466
- D-glucuronate transport via proton symport, reversible (rxn05574): H(+) (translocated) [extracellular region] + D-glucuronate [extracellular region] <=> H(+) (translocated) [cytoplasm] + D-glucuronate [cytoplasm]. Genes: peg.3040
- Gly-Leu ABC transporters (rxn12849): glycyl-L-leucine [extracellular region] + ATP [cytoplasm] + H2O [cytoplasm] => ADP [cytoplasm] + glycyl-L-leucine [cytoplasm] + H(+) [cytoplasm] + phosphate [cytoplasm]. Genes: (peg.1230 and peg.1231 and peg.1232 and peg.1233 and peg.1234) or (peg.1470 and peg.1471 and peg.1472 and peg.1473 and peg.1474) or (peg.2153 and peg.2154) or peg.2967 or (peg.3473 and peg.3474 and peg.3475 and peg.3476 and peg.3477) or peg.442
- 2-dehydro-3-deoxy-D-gluconate transport via proton symport, reversible (rxn05681): H(+) (translocated) [extracellular region] + 2-dehydro-3-deoxy-D-gluconate [extracellular region] <=> H(+) (translocated) [cytoplasm] + 2-dehydro-3-deoxy-D-gluconate [cytoplasm]. Genes: peg.3830
- L-methionine S-oxide transport via ABC system (rxn05613): L-methionine S-oxide [extracellular region] + ATP [cytoplasm] + H2O [cytoplasm] => ADP [cytoplasm] + L-methionine S-oxide [cytoplasm] + H(+) [cytoplasm] + phosphate [cytoplasm]. Genes: peg.3597
- D-glucarate transport via proton symport, reversible (rxn05572): H(+) (translocated) [extracellular region] + D-glucarate [extracellular region] <=> H(+) (translocated) [cytoplasm] + D-glucarate [cytoplasm]. Genes: peg.2745 or peg.3072
- sucrose transport via PEP:Pyr PTS (rxn05655): sucrose [extracellular region] + phosphoenolpyruvate [cytoplasm] <=> sucrose 6(F)-phosphate [cytoplasm] + pyruvate [cytoplasm]. Genes: peg.2397
- Trimethylamine N-oxide reductase (menaquinol 8) (rxn10127): trimethylamine [extracellular region] + menaquinone-8 [cytoplasm] + H2O [extracellular region] <=> menaquinol-8 [cytoplasm] + H(+) [extracellular region] + trimethylamine N-oxide [extracellular region]. Genes: (peg.1856 and peg.1857) or (peg.983 and peg.984)
- TRANS-RXNBWI-115637.ce.maizeexp.TRP_TRP (rxn05663): H(+) (translocated) [extracellular region] + L-tryptophan [extracellular region] <=> H(+) (translocated) [cytoplasm] + L-tryptophan [cytoplasm]. Genes: peg.3646
- ferrichrome transport via ABC system (rxn05188): ATP [cytoplasm] + ferrichrome [extracellular region] + H2O [cytoplasm] => ADP [cytoplasm] + ferrichrome [cytoplasm] + H(+) [cytoplasm] + phosphate [cytoplasm]. Genes: peg.152 and peg.153 and peg.154
- D-galactarte transport via proton symport, reversible (rxn05565): H(+) (translocated) [extracellular region] + galactarate [extracellular region] <=> H(+) (translocated) [cytoplasm] + galactarate [cytoplasm]. Genes: peg.2745 or peg.3072
- TRANS-RXNAVI-26732.ce.brachyexp.CPD-3609_CPD-3609 (rxn05170): D-maltose [extracellular region] + ATP [cytoplasm] + H2O [cytoplasm] => ADP [cytoplasm] + D-maltose [cytoplasm] + H(+) [cytoplasm] + phosphate [cytoplasm]. Genes: peg.1306 or (peg.3941 and peg.3942 and peg.3943 and peg.3944 and peg.3945). EC 3.6.3.18, 3.6.3.19
- TRANS-RXNAVI-26524.ce.brachyexp.LACTOSE_LACTOSE (rxn10169): H(+) (translocated) [extracellular region] + alpha-lactose [extracellular region] <=> H(+) (translocated) [cytoplasm] + alpha-lactose [cytoplasm]. Genes: peg.340
- TRANS-RXNAVI-26524.ce.brachyexp.MELIBIOSE_MELIBIOSE (rxn05612): H(+) (translocated) [extracellular region] + melibiose [extracellular region] <=> H(+) (translocated) [cytoplasm] + melibiose [cytoplasm]. Genes: peg.4032
- 2-hydroxybutyrate cotransport with proton (rxn12585): H(+) (translocated) [extracellular region] + (2S)-hydroxybutanoate [extracellular region] <=> H(+) (translocated) [cytoplasm] + (2S)-hydroxybutanoate [cytoplasm]
- ATP phosphohydrolase (vitamin B12-importing) (rxn10147): Cbl [extracellular region] + ATP [cytoplasm] + H2O [cytoplasm] => ADP [cytoplasm] + Cbl [cytoplasm] + H(+) [cytoplasm] + phosphate [cytoplasm]. Genes: peg.159 and peg.1693 and peg.1695 and peg.3886. EC 3.6.3.33
- ATP phosphohydrolase (vitamin B12-importing) (rxn05515): Vitamin B12r [extracellular region] + ATP [cytoplasm] + H2O [cytoplasm] => ADP [cytoplasm] + Vitamin B12r [cytoplasm] + H(+) [cytoplasm] + phosphate [cytoplasm]. Genes: peg.159 and peg.1693 and peg.1695. EC 3.6.3.33
- Transport of cytidine, extracellular (rxn05198): H(+) (translocated) [extracellular region] + cytidine [extracellular region] <=> H(+) (translocated) [cytoplasm] + cytidine [cytoplasm]. Genes: peg.2366 or peg.2915
- nonpolar-amino-acid-transporting ATPase (rxn05161): L-leucine [extracellular region] + ATP [cytoplasm] + H2O [cytoplasm] => ADP [cytoplasm] + L-leucine [cytoplasm] + H(+) [cytoplasm] + phosphate [cytoplasm]. Genes: peg.3387 and peg.3388 and peg.3389 and peg.3390 and peg.3391 and peg.3393. EC 3.6.3.22
- TRANS-RXNBWI-115637.ce.maizeexp.LEU_LEU (rxn05243): H(+) (translocated) [extracellular region] + L-leucine [extracellular region] <=> H(+) (translocated) [cytoplasm] + L-leucine [cytoplasm]. Genes: peg.398
- Fe(III)dicitrate-ABC transport (rxn05189): Fe(III)dicitrate [extracellular region] + ATP [cytoplasm] + H2O [cytoplasm] => ADP [cytoplasm] + Fe(III)dicitrate [cytoplasm] + H(+) [cytoplasm] + phosphate [cytoplasm]. Genes: peg.4197 and peg.4199. EC 3.6.3.34, 7.2.2.r
- allantoin transport in via proton symport (rxn05682): H(+) (translocated) [extracellular region] + allantoin [extracellular region] <=> H(+) (translocated) [cytoplasm] + allantoin [cytoplasm]. Genes: peg.507
- L-arginine phosphate transport in/out via proton symport (rxn05502): H(+) (translocated) [extracellular region] + N(omega)-phospho-L-arginine [extracellular region] <=> H(+) (translocated) [cytoplasm] + N(omega)-phospho-L-arginine [cytoplasm]
- ATP phosphohydrolase (polar-amino-acid-importing) (rxn05152): L-aspartate [extracellular region] + ATP [cytoplasm] + H2O [cytoplasm] => ADP [cytoplasm] + L-aspartate [cytoplasm] + H(+) [cytoplasm] + phosphate [cytoplasm]. Genes: peg.653 and peg.654 and peg.655 and peg.656. EC 3.6.3.21
- Choline transport protein (rxn09692): H(+) (translocated) [extracellular region] + choline [extracellular region] => H(+) (translocated) [cytoplasm] + choline [cytoplasm]. Genes: peg.1784 or peg.311
- Cyanate transport via proton symport (rxn10132): H(+) (translocated) [extracellular region] + cyanate [extracellular region] <=> H(+) (translocated) [cytoplasm] + cyanate [cytoplasm]. Genes: peg.338
- cytochrome oxidase bd (menaquinol-8: 2 protons) (rxn10806): 4 H(+) (translocated) [cytoplasm] + 2 menaquinol-8 [cytoplasm] + O2 [cytoplasm] => 4 H(+) (translocated) [extracellular region] + 2 menaquinone-8 [cytoplasm] + 2 H2O [cytoplasm]. Genes: (peg.426 and peg.427 and peg.428 and peg.429 and peg.725) or (peg.725 and peg.726 and peg.962 and peg.963)
- oligopeptide-transporting ATPase (rxn05533): L-alanyl-L-aspartate [extracellular region] + ATP [cytoplasm] + H2O [cytoplasm] => ADP [cytoplasm] + L-alanyl-L-aspartate [cytoplasm] + H(+) [cytoplasm] + phosphate [cytoplasm]. Genes: (peg.1230 and peg.1231 and peg.1232 and peg.1233 and peg.1234) or (peg.1470 and peg.1471 and peg.1472 and peg.1473 and peg.1474) or (peg.2153 and peg.2154) or peg.2967 or (peg.3473 and peg.3474 and peg.3475 and peg.3476 and peg.3477) or peg.442. EC 3.6.3.23
- oligopeptide-transporting ATPase (rxn05535): ATP [cytoplasm] + glycyl-L-methionine [extracellular region] + H2O [cytoplasm] => ADP [cytoplasm] + glycyl-L-methionine [cytoplasm] + H(+) [cytoplasm] + phosphate [cytoplasm]. Genes: (peg.1230 and peg.1231 and peg.1232 and peg.1233 and peg.1234) or (peg.1470 and peg.1471 and peg.1472 and peg.1473 and peg.1474) or (peg.2153 and peg.2154) or peg.2967 or (peg.3473 and peg.3474 and peg.3475 and peg.3476 and peg.3477) or peg.442. EC 3.6.3.23
- oligopeptide-transporting ATPase (rxn05540): ATP [cytoplasm] + L-alanyl-L-glutamine [extracellular region] + H2O [cytoplasm] => ADP [cytoplasm] + L-alanyl-L-glutamine [cytoplasm] + H(+) [cytoplasm] + phosphate [cytoplasm]. Genes: (peg.1230 and peg.1231 and peg.1232 and peg.1233 and peg.1234) or (peg.1470 and peg.1471 and peg.1472 and peg.1473 and peg.1474) or (peg.2153 and peg.2154) or peg.2967 or (peg.3473 and peg.3474 and peg.3475 and peg.3476 and peg.3477) or peg.442. EC 3.6.3.23
- oligopeptide-transporting ATPase (rxn05542): L-alanylglycine [extracellular region] + ATP [cytoplasm] + H2O [cytoplasm] => ADP [cytoplasm] + L-alanylglycine [cytoplasm] + H(+) [cytoplasm] + phosphate [cytoplasm]. Genes: (peg.1230 and peg.1231 and peg.1232 and peg.1233 and peg.1234) or (peg.1470 and peg.1471 and peg.1472 and peg.1473 and peg.1474) or (peg.2153 and peg.2154) or peg.2967 or (peg.3473 and peg.3474 and peg.3475 and peg.3476 and peg.3477) or peg.442. EC 3.6.3.23
- oligopeptide-transporting ATPase (rxn05547): ATP [cytoplasm] + glycyl-L-glutamine [extracellular region] + H2O [cytoplasm] => ADP [cytoplasm] + glycyl-L-glutamine [cytoplasm] + H(+) [cytoplasm] + phosphate [cytoplasm]. Genes: (peg.1230 and peg.1231 and peg.1232 and peg.1233 and peg.1234) or (peg.1470 and peg.1471 and peg.1472 and peg.1473 and peg.1474) or (peg.2153 and peg.2154) or peg.2967 or (peg.3473 and peg.3474 and peg.3475 and peg.3476 and peg.3477) or peg.442. EC 3.6.3.23
- (rxn10121): 2 H(+) (translocated) [extracellular region] + nitrite [cytoplasm] + menaquinone-8 [cytoplasm] + H2O [cytoplasm] <=> 2 H(+) (translocated) [cytoplasm] + menaquinol-8 [cytoplasm] + nitrate [cytoplasm]. Genes: (peg.1213 and peg.1214 and peg.1215 and peg.1216) or (peg.1451 and peg.1452 and peg.1453 and peg.1454) or peg.2180 or peg.3300
- 2-Oxobutanoate transport via proton symport (rxn12522): H(+) (translocated) [extracellular region] + 2-oxobutanoate [extracellular region] <=> H(+) (translocated) [cytoplasm] + 2-oxobutanoate [cytoplasm]
- 2-Phosphoglycolate transport in/out via proton symport (rxn05473): H(+) (translocated) [extracellular region] + 2-phosphoglycolate [extracellular region] <=> H(+) (translocated) [cytoplasm] + 2-phosphoglycolate [cytoplasm]
- D-Glycerate 2-phosphate transport in/out via proton symport (rxn05474): H(+) (translocated) [extracellular region] + (2R)-2-phosphoglycerate [extracellular region] <=> H(+) (translocated) [cytoplasm] + (2R)-2-phosphoglycerate [cytoplasm]
- 3'-CMP transport in via proton symport (rxn05477): H(+) (translocated) [extracellular region] + 3'-CMP [extracellular region] <=> H(+) (translocated) [cytoplasm] + 3'-CMP [cytoplasm]
- Guanosine 3'-phsophate transport in/out via proton symport (rxn05478): H(+) (translocated) [extracellular region] + 3'-GMP [extracellular region] <=> H(+) (translocated) [cytoplasm] + 3'-GMP [cytoplasm]
- 3-Phospho-D-glycerate transport in/out via proton symport (rxn05479): H(+) (translocated) [extracellular region] + (2R)-3-phosphoglycerate [extracellular region] <=> H(+) (translocated) [cytoplasm] + (2R)-3-phosphoglycerate [cytoplasm]
- Proline-specific permease (rxn05564): H(+) (translocated) [extracellular region] + 4-aminobutanoate [extracellular region] <=> H(+) (translocated) [cytoplasm] + 4-aminobutanoate [cytoplasm]. Genes: peg.2624
- transport of 4-hydroxybenzyl alcohol [extraorganism-cytosol](passive) (rxn12376): 4-hydroxybenzyl alcohol [extracellular region] <=> 4-hydroxybenzyl alcohol [cytoplasm]
- 5-Methylthio-D-ribose transport in/out via proton symport (rxn05481): H(+) (translocated) [extracellular region] + 5-(methylsulfanyl)-D-ribose [extracellular region] <=> H(+) (translocated) [cytoplasm] + 5-(methylsulfanyl)-D-ribose [cytoplasm]
- 6-Phospho-D-gluconate transport in/out via proton symport (rxn05482): H(+) (translocated) [extracellular region] + 6-phospho-D-gluconate [extracellular region] <=> H(+) (translocated) [cytoplasm] + 6-phospho-D-gluconate [cytoplasm]
- acetoacetate transport via proton symport (rxn05484): H(+) (translocated) [extracellular region] + acetoacetate [extracellular region] <=> H(+) (translocated) [cytoplasm] + acetoacetate [cytoplasm]. Genes: peg.2198
- acetate reversible transport via proton symport (rxn05488): H(+) (translocated) [extracellular region] + acetate [extracellular region] <=> H(+) (translocated) [cytoplasm] + acetate [cytoplasm]
- TRANS-RXN-198.ce (rxn05491): H(+) (translocated) [extracellular region] + adenine [extracellular region] <=> H(+) (translocated) [cytoplasm] + adenine [cytoplasm]
- Transport of a-ketoglutarate, extracellular (rxn05493): H(+) (translocated) [extracellular region] + 2-oxoglutarate [extracellular region] <=> H(+) (translocated) [cytoplasm] + 2-oxoglutarate [cytoplasm]. Genes: peg.2558
- TRANS-RXNBWI-115572.ce.maizeexp.AMP_AMP (rxn05497): H(+) (translocated) [extracellular region] + AMP [extracellular region] <=> H(+) (translocated) [cytoplasm] + AMP [cytoplasm]
- arginine/ornithine antiporter (rxn10131): L-arginine [extracellular region] + L-ornithine [cytoplasm] <=> L-arginine [cytoplasm] + L-ornithine [extracellular region]. Genes: peg.1591
- ATP phosphohydrolase (polar-amino-acid-importing) (rxn05154): ATP [cytoplasm] + L-arginine [extracellular region] + H2O [cytoplasm] => ADP [cytoplasm] + H(+) [cytoplasm] + L-arginine [cytoplasm] + phosphate [cytoplasm]. Genes: peg.846 and peg.847 and peg.848 and peg.850. EC 7.4.2.1
- Arsenate transporter (rxn05506): arsenate [cytoplasm] => arsenate [extracellular region]. Genes: peg.3435 or peg.2603
- L-asparate transport via proton symport (3 H) (rxn10155): 3 H(+) (translocated) [extracellular region] + L-aspartate [extracellular region] <=> 3 H(+) (translocated) [cytoplasm] + L-aspartate [cytoplasm]. Genes: peg.4035 and peg.4049
- TRANS-RXNBWI-115637.ce.maizeexp.L-ASPARTATE_L-ASPARTATE (rxn05217): H(+) (translocated) [extracellular region] + L-aspartate [extracellular region] <=> H(+) (translocated) [cytoplasm] + L-aspartate [cytoplasm]. Genes: peg.3987
- Butyrate transport via proton symport, reversible (rxn05683): H(+) (translocated) [extracellular region] + butanoate [extracellular region] <=> H(+) (translocated) [cytoplasm] + butanoate [cytoplasm]. Genes: peg.2198
- calcium transport in/out via proton antiporter (rxn05514): H(+) (translocated) [extracellular region] + Ca(2+) [cytoplasm] <=> H(+) (translocated) [cytoplasm] + Ca(2+) [extracellular region]. Genes: peg.1205
- Lysine/Cadaverine antiporter (rxn10148): H(+) (translocated) [extracellular region] + L-lysine [extracellular region] + cadaverine [cytoplasm] <=> H(+) (translocated) [cytoplasm] + L-lysine [cytoplasm] + cadaverine [extracellular region]. Genes: peg.4044
- Cadmium-translocating P-type ATPase (rxn05516): ATP [cytoplasm] + Cd(2+) [cytoplasm] + H2O [cytoplasm] => ADP [cytoplasm] + H(+) [cytoplasm] + Cd(2+) [extracellular region] + phosphate [cytoplasm]. Genes: peg.3402 or peg.480. EC 7.2.2.21
- oligopeptide-transporting ATPase (rxn05539): L-cysteinylglycine [extracellular region] + ATP [cytoplasm] + H2O [cytoplasm] => ADP [cytoplasm] + L-cysteinylglycine [cytoplasm] + H(+) [cytoplasm] + phosphate [cytoplasm]. Genes: (peg.1230 and peg.1231 and peg.1232 and peg.1233 and peg.1234) or (peg.1470 and peg.1471 and peg.1472 and peg.1473 and peg.1474) or (peg.2153 and peg.2154) or peg.2967 or (peg.3473 and peg.3474 and peg.3475 and peg.3476 and peg.3477) or peg.442. EC 3.6.3.23
- L-Citrulline transport in via proton symport (rxn05674): H(+) (translocated) [extracellular region] + L-citrulline [extracellular region] <=> H(+) (translocated) [cytoplasm] + L-citrulline [cytoplasm]
- Citrate transport via succinate antiport (rxn10150): citrate [extracellular region] + succinate [cytoplasm] <=> citrate [cytoplasm] + succinate [extracellular region]. Genes: peg.613 or peg.3011
- TRANS-RXN-139.ce (rxn10473): chloride [extracellular region] <=> chloride [cytoplasm]. Genes: peg.2362
- CO2 transporter via diffusion (rxn05467): CO2 [extracellular region] <=> CO2 [cytoplasm]
- TRANS-RXNBWI-115534.ce.maizeexp.CO+2_CO+2 (rxn10474): Co(2+) [extracellular region] => Co(2+) [cytoplasm]. Genes: peg.3741
- TRANS-RXN-199.ce (rxn05527): H(+) (translocated) [extracellular region] + cytosine [extracellular region] <=> H(+) (translocated) [cytoplasm] + cytosine [cytoplasm]. Genes: peg.333
- Copper-transporting ATPase (rxn05528): ATP [cytoplasm] + Cu(2+) [cytoplasm] + H2O [cytoplasm] => ADP [cytoplasm] + H(+) [cytoplasm] + Cu(2+) [extracellular region] + phosphate [cytoplasm]. Genes: peg.3402 or peg.480. EC 7.2.2.9
- Copper transport via ABC system (rxn10481): ATP [cytoplasm] + Cu(2+) [extracellular region] + H2O [cytoplasm] => ADP [cytoplasm] + H(+) [cytoplasm] + Cu(2+) [cytoplasm] + phosphate [cytoplasm]. Genes: peg.3402 or peg.480. EC 3.6.3.4
- cytochrome oxidase bo3 (ubiquinol-8: 2.5 protons) (rxn10113): 5 H(+) (translocated) [cytoplasm] + 2 ubiquinol-8 [cytoplasm] + O2 [cytoplasm] => 5 H(+) (translocated) [extracellular region] + 2 ubiquinone-8 [cytoplasm] + 2 H2O [cytoplasm]. Genes: (peg.426 and peg.427 and peg.428 and peg.429 and peg.725) or (peg.725 and peg.726 and peg.962 and peg.963)
- Transport of deoxyadenosine, extracellular (rxn05317): H(+) (translocated) [extracellular region] + 2'-deoxyadenosine [extracellular region] <=> H(+) (translocated) [cytoplasm] + 2'-deoxyadenosine [cytoplasm]. Genes: peg.2366 and peg.2915
- D-alanine transport via proton symport (rxn05494): H(+) (translocated) [extracellular region] + D-alanine [extracellular region] <=> H(+) (translocated) [cytoplasm] + D-alanine [cytoplasm]. Genes: peg.4118
- Transport of deoxycytidine, extracellular (rxn05205): H(+) (translocated) [extracellular region] + 2'-deoxycytidine [extracellular region] <=> H(+) (translocated) [cytoplasm] + 2'-deoxycytidine [cytoplasm]. Genes: peg.2366 or peg.2915
- Transport of deoxyguanosine, extracellular (rxn09688): H(+) (translocated) [extracellular region] + 2'-deoxyguanosine [extracellular region] <=> H(+) (translocated) [cytoplasm] + 2'-deoxyguanosine [cytoplasm]. Genes: peg.2366 or peg.2915
- Transport of deoxyinosine, extracellular (rxn09687): H(+) (translocated) [extracellular region] + 2'-deoxyinosine [extracellular region] <=> H(+) (translocated) [cytoplasm] + 2'-deoxyinosine [cytoplasm]. Genes: peg.2366 or peg.2915
- Dipeptide transport via ABC system (gly-glu) (rxn05534): ATP [cytoplasm] + Gly glu L [extracellular region] + H2O [cytoplasm] => ADP [cytoplasm] + H(+) [cytoplasm] + Gly glu L [cytoplasm] + phosphate [cytoplasm]. Genes: (peg.1230 and peg.1231 and peg.1232 and peg.1233 and peg.1234) or (peg.1470 and peg.1471 and peg.1472 and peg.1473 and peg.1474) or (peg.2153 and peg.2154) or peg.2967 or (peg.3473 and peg.3474 and peg.3475 and peg.3476 and peg.3477) or peg.442
- Dipeptide transport via ABC system (met-ala) (rxn05536): ATP [cytoplasm] + Met L ala L [extracellular region] + H2O [cytoplasm] => ADP [cytoplasm] + H(+) [cytoplasm] + Met L ala L [cytoplasm] + phosphate [cytoplasm]. Genes: (peg.1230 and peg.1231 and peg.1232 and peg.1233 and peg.1234) or (peg.1470 and peg.1471 and peg.1472 and peg.1473 and peg.1474) or (peg.2153 and peg.2154) or peg.2967 or (peg.3473 and peg.3474 and peg.3475 and peg.3476 and peg.3477) or peg.442
- Dipeptide transport via ABC system (gly-pro-L) (rxn05538): ATP [cytoplasm] + Gly pro L [extracellular region] + H2O [cytoplasm] => ADP [cytoplasm] + H(+) [cytoplasm] + Gly pro L [cytoplasm] + phosphate [cytoplasm]. Genes: (peg.1230 and peg.1231 and peg.1232 and peg.1233 and peg.1234) or (peg.1470 and peg.1471 and peg.1472 and peg.1473 and peg.1474) or (peg.2153 and peg.2154) or peg.2967 or (peg.3473 and peg.3474 and peg.3475 and peg.3476 and peg.3477) or peg.442
- Dipeptide transport via ABC system (ala-glu) (rxn05541): ATP [cytoplasm] + Ala L glu L [extracellular region] + H2O [cytoplasm] => ADP [cytoplasm] + H(+) [cytoplasm] + Ala L glu L [cytoplasm] + phosphate [cytoplasm]. Genes: (peg.1230 and peg.1231 and peg.1232 and peg.1233 and peg.1234) or (peg.1470 and peg.1471 and peg.1472 and peg.1473 and peg.1474) or (peg.2153 and peg.2154) or peg.2967 or (peg.3473 and peg.3474 and peg.3475 and peg.3476 and peg.3477) or peg.442
- Dipeptide transport via ABC system (ala-thr) (rxn05545): ATP [cytoplasm] + Ala L Thr L [extracellular region] + H2O [cytoplasm] => ADP [cytoplasm] + H(+) [cytoplasm] + Ala L Thr L [cytoplasm] + phosphate [cytoplasm]. Genes: (peg.1230 and peg.1231 and peg.1232 and peg.1233 and peg.1234) or (peg.1470 and peg.1471 and peg.1472 and peg.1473 and peg.1474) or (peg.2153 and peg.2154) or peg.2967 or (peg.3473 and peg.3474 and peg.3475 and peg.3476 and peg.3477) or peg.442
- Dipeptide transport via ABC system (gly-asn) (rxn05546): ATP [cytoplasm] + Gly asn L [extracellular region] + H2O [cytoplasm] => ADP [cytoplasm] + H(+) [cytoplasm] + Gly asn L [cytoplasm] + phosphate [cytoplasm]. Genes: (peg.1230 and peg.1231 and peg.1232 and peg.1233 and peg.1234) or (peg.1470 and peg.1471 and peg.1472 and peg.1473 and peg.1474) or (peg.2153 and peg.2154) or peg.2967 or (peg.3473 and peg.3474 and peg.3475 and peg.3476 and peg.3477) or peg.442
- D-serine transport via proton symport (rxn05649): H(+) (translocated) [extracellular region] + D-serine [extracellular region] <=> H(+) (translocated) [cytoplasm] + D-serine [cytoplasm]. Genes: peg.4118
- TRANS-RXNAVI-27988.ce.brachyexp.TMP_TMP (rxn05679): H(+) (translocated) [extracellular region] + dTMP [extracellular region] <=> H(+) (translocated) [cytoplasm] + dTMP [cytoplasm]
- Transport of deoxyuridine, extracellular (rxn09685): H(+) (translocated) [extracellular region] + 2'-deoxyuridine [extracellular region] <=> H(+) (translocated) [cytoplasm] + 2'-deoxyuridine [cytoplasm]. Genes: peg.2366 or peg.2915
- ethanolamine transport in/out via proton symport (rxn05551): H(+) (translocated) [extracellular region] + ethanolamine [extracellular region] => H(+) (translocated) [cytoplasm] + ethanolamine [cytoplasm]. Genes: peg.2420
- ethanesulfonate transport via ABC system (rxn05552): ATP [cytoplasm] + ethane-1-sulfonate [extracellular region] + H2O [cytoplasm] => ADP [cytoplasm] + H(+) [cytoplasm] + ethane-1-sulfonate [cytoplasm] + phosphate [cytoplasm]. Genes: peg.918 and peg.919 and peg.921
- TRANS-RXNBWI-115401.ce.maizeexp.OH_OH (rxn05319): H2O [cytoplasm] => H2O [extracellular region]
- formate dehydrogenase (quinone-8: 2 protons) (rxn10114): 2 H(+) (translocated) [cytoplasm] + ubiquinone-8 [cytoplasm] + H(+) [cytoplasm] + formate [cytoplasm] => 2 H(+) (translocated) [extracellular region] + ubiquinol-8 [cytoplasm] + CO2 [cytoplasm]. Genes: peg.1460 and peg.1462 and peg.1463 and peg.3812 and peg.3813 and peg.3814 and peg.3989. EC 1.2.2.1
- iron (II) transport via ABC system (rxn05555): ATP [cytoplasm] + Fe(2+) [extracellular region] + H2O [cytoplasm] => ADP [cytoplasm] + Fe(2+) [cytoplasm] + H(+) [cytoplasm] + phosphate [cytoplasm]. Genes: peg.3344
- TRANS-RXNBWI-115528.ce (rxn05292): Fe(3+) [extracellular region] => Fe(3+) [cytoplasm]. Genes: peg.1006 and peg.1007
- ATP phosphohydrolase (ferric-ion-transporting) (rxn05195): ATP [cytoplasm] + Fe(3+) [extracellular region] + H2O [cytoplasm] => ADP [cytoplasm] + Fe(3+) [cytoplasm] + H(+) [cytoplasm] + phosphate [cytoplasm]. EC 7.2.2.7
- iron (III) dicitrate transport via ABC system (rxn05557): 2 citrate [extracellular region] + ATP [cytoplasm] + Fe(3+) [extracellular region] + H2O [cytoplasm] => 2 citrate [cytoplasm] + ADP [cytoplasm] + Fe(3+) [cytoplasm] + H(+) [cytoplasm] + phosphate [cytoplasm]. Genes: peg.4196 and peg.4197 and peg.4199
- formate transport in via proton symport (rxn05559): H(+) (translocated) [extracellular region] + formate [extracellular region] <=> H(+) (translocated) [cytoplasm] + formate [cytoplasm]. Genes: peg.2461 or peg.889
- Transport of dicarboxylates, extracellular (rxn05561): H(+) (translocated) [extracellular region] + fumarate [extracellular region] <=> H(+) (translocated) [cytoplasm] + fumarate [cytoplasm]. Genes: peg.622
